Organism: Rattus norvegicus
Category: Metabolite Pathway / Metabolic
Propagated by homology from SMP0000466

Summary
Acetyl-CoA is an important molecule, which is precursor to HMG CoA, which is a vital component in cholesterol and ketone synthesis. Acetyl CoA participates in the biosynthesis of fatty acids and sterols, in the oxidation of fatty acids and in the metabolism of many amino acids. It also acts as a biological acetylating agent. Acetyl-CoA is made in the mitochondria by metabolizing fatty acids, and the oxidation of pyruvate of acetyl-CoA. When the body has an excess of ATP, the energy in acetyl-Coa can be stored in the form of fatty acids. Acetyl-CoA must cross the mitochondrial membrane to the cytosol, where fatty acid synthesis takes place. Acetyl-CoA is combined with oxalacetic acid by the enzyme citrate synthase, creating citric acid. Citric acid is then transported out of the mitochondria, to the cytosol, where the enzyme citrate lyase converts citric acid back into acetyl-CoA and oxalacetic acid. Malate dehydrogenase reduces oxalacetic acid to malate, which then is either transported back into the mitochondria by the malate-alpha ketoglutarate transporter or oxidized to pyruvate by malic enzyme. Pyruvate can then be transported back into the mitochondria and undergo decarboxylation into oxalacetic acid. Malate can also be used to create NADH by the conversion of malate to oxalacetic acid by malate dehydrogenase.

Reactions and transport
1. D-Glucose => Pyruvic acid; in Mitochondrion
2. Transport: Pyruvic acid [Cytosol] => Pyruvic acid [Mitochondrial Matrix]; transporter: Mitochondrial pyruvate carrier 1 (Mpc1)
3. Adenosine triphosphate + Hydrogen carbonate + Pyruvic acid => Adenosine diphosphate + Phosphate + Oxalacetic acid; catalyst: Pyruvate carboxylase, mitochondrial; EC 6.4.1.1; in Mitochondrion
4. Pyruvic acid => Acetyl-CoA; catalyst: Pyruvate dehydrogenase E1 (Pdhb, Pdha1); EC 1.2.4.1; in Mitochondrial Matrix
5. Acetyl-CoA + Water + Oxalacetic acid => Coenzyme A + Citric acid; catalyst: Citrate synthase, mitochondrial (Cs); EC 2.3.3.1; in Mitochondrial Matrix
6. Transport: Citric acid [Mitochondrial Matrix] => Citric acid [Cytosol]
7. Adenosine triphosphate + Coenzyme A + Citric acid => Adenosine diphosphate + Oxalacetic acid + Acetyl-CoA; catalyst: ATP-citrate synthase (Acly); EC 2.3.3.8; in Cytosol
8. Oxalacetic acid + Hydrogen + NADPH => NAD + L-Malic acid; catalyst: Malate dehydrogenase, cytoplasmic (Mdh1); in Cytosol
9. Transport: L-Malic acid [Cytosol] => L-Malic acid [Mitochondrion]; transporter: Mitochondrial 2-oxoglutarate/malate carrier protein (Slc25a11)
10. NAD + L-Malic acid <=> Hydrogen Ion + NADH + Oxalacetic acid; catalyst: Malate dehydrogenase, cytoplasmic (Mdh1); in Cytoplasm
11. NADP + L-Malic acid => Pyruvic acid + Hydrogen + Carbon dioxide + NADPH; catalyst: NADP-dependent malic enzyme (Me1); EC 1.1.1.40; in Cytosol

Linked pathways
Fatty Acid Biosynthesis (SMP0000456) via Acetyl-CoA

Proteins
Malate dehydrogenase, cytoplasmic (Mdh1, Q6PCV2); Pyruvate dehydrogenase E1 component subunit beta, mitochondrial (Pdhb, Q6AY95); Pyruvate dehydrogenase E1 component subunit alpha, somatic form, mitochondrial (Pdha1, P26284); NADP-dependent malic enzyme (Me1, P13697); Citrate synthase, mitochondrial (Cs, Q8VHF5); ATP-citrate synthase (Acly, Q8VIQ1); Mitochondrial pyruvate carrier 1 (Mpc1, P63031); Mitochondrial 2-oxoglutarate/malate carrier protein (Slc25a11, P97700)

Metabolites
Acetyl-CoA; Adenosine diphosphate; Adenosine triphosphate; Carbon dioxide; Citric acid; Coenzyme A; D-Glucose; Hydrogen; Hydrogen Ion; Hydrogen carbonate; L-Malic acid; NAD; NADH; NADP; NADPH; Oxalacetic acid; Phosphate; Pyruvic acid; Water

References
PMID 2699453, PMID 3753699, PMID 3211151, PMID 15489334, PMID 22673903, PMID 2295639, PMID 8688462, PMID 19423663, PMID 2025639, PMID 8158120, PMID 19341700, PMID 8522203, PMID 8687410, PMID 5083502, PMID 3355813

Pathway: Transfer of Acetyl Groups into Mitochondria (SMP0087347, PW088366)